Organism: Rattus norvegicus (translated from human by orthology)

Regulation collected from pathway and interaction resources:
- Cdc42 activates [this gene product] [ACSN, HINT, HPRD, IntAct, KEGG, Lit-BM-17, SPIKE, Wang; PMID 10461188, 10559936, 10613909, 10934474, 11248548, 11340065, 11413130, 11950587, 15003621, 15020669, 18719708, 17353931, 22653441, 29295922, 29734338, 31478661, 32707033, 9822598, 20936779, 11756552, 26598620, 16189514]
- [this gene product] activates [this gene product] [HINT, HPRD, HPRD-phos, Kinexus, SIGNOR, dbPTM, iPTMnet; PMID 17292838, 22988085, 23876315, 26598620, 29295922, 17192257, 17322306, 18212344, 18452278, 18669648, 18691976, 18707149, 19651622, 20068231, 15345747, 11668177, 20926745, 17081983, 19369195, 19690332]
- Prkd1 (Serine/threonine-protein kinase D1) activates [this gene product] [PhosphoSite, SIGNOR, Sparser, iPTMnet; PMID 11668177, 26218748, 27903866, 26068882, 24840177]
- Prkd3 activates [this gene product] [SIGNOR; PMID 23841590]
- Signalling regulators without a cited paper, each activates [this gene product]: A0A8I5Y5L2, A6INR5, Nck1 [KEGG, Wang]; A0A8J8XNH3, Prkce, Rac2, Rac3, Src [Wang]
- Signalling regulators without a cited paper, each acts on [this gene product]: Prkd2 [PhosphoSite]
- Yy1 induces transcription of [this gene product] [DoRothEA-A, HOCOMOCO, ORegAnno, DoRothEA confidence A; PMID 22951020]
- Phosphorylation at Ser99 by Prkd1 [PhosphoSite, Sparser; PMID 26068882]; [this gene product] [HPRD, KEA, PhosphoSite, phosphoELM; PMID 17192257]; Prkd2 [PhosphoSite]
- Phosphorylation at Ser104 by [this gene product] [HPRD, KEA, PhosphoSite, phosphoELM; PMID 17192257, 18691976]
- Phosphorylation at Ser181 by [this gene product] [HPRD, KEA, PhosphoSite, phosphoELM; PMID 17322306, 18452278, 18669648, 18691976, 18707149, 19651622, 20068231, 17192257]
- Phosphorylation at Ser476 by [this gene product] [HPRD, KEA, PhosphoSite, RLIMS-P, SIGNOR, Sparser, phosphoELM; PMID 15345747, 11668177, 20926745, 26598620, 30206161]; Prkd1 [PhosphoSite, SIGNOR; PMID 24840177]; Prkd3 [SIGNOR; PMID 23841590]
- Binding partners, no direction known: A0A8I5ZSP3 [HINT, IntAct; PMID 29100370, 32707033, 35271311, 36931259]; A6ISX9 [IntAct, SPIKE; PMID 15778465, 36931259]; Sfnl1 [IntAct, SPIKE; PMID 15778465, 36931259]; Ywhab [HINT, IntAct, SPIKE; PMID 17353931, 24255178, 29100370, 32707033, 33961781, 35271311, 17145710]; Ywhaq [HINT, IntAct, SPIKE; PMID 15161933, 17353931, 32707033, 33961781, 35271311, 36931259, 17145710]

Target: Pak4
Identifier: B5DF62